Pathway: Phenylalanine metabolism - Actinotignum timonense
KEGG pathway atim00360
Organism: Actinotignum timonense (Prokaryotes > Bacteria > Actinomycetota > Actinotignum)
Derived from the reference map by orthology, which does not show that the pathway is active here.
Class: Metabolism > Amino acid metabolism

Reactions:
  trans-Cinnamate => cis-3-(3-Carboxyethenyl)-3,5-cyclohexadiene-1,2-diol. trans-Cinnamate + Oxygen + NADH + H+ <=> cis-3-(3-Carboxyethenyl)-3,5-cyclohexadiene-1,2-diol + NAD+ (R06783, EC 1.14.12.19). Catalysed by 3-phenylpropionate/trans-cinnamate dioxygenase ferredoxin component: CYJ17_0007260.
  Phenylpropanoate => cis-3-(Carboxy-ethyl)-3,5-cyclo-hexadiene-1,2-diol. Phenylpropanoate + Oxygen + NADH + H+ <=> cis-3-(Carboxy-ethyl)-3,5-cyclo-hexadiene-1,2-diol + NAD+ (R06782, EC 1.14.12.19). Catalysed by 3-phenylpropionate/trans-cinnamate dioxygenase ferredoxin component: CYJ17_0007260.
  Phenylpyruvate <=> L-Phenylalanine. L-Phenylalanine + 2-Oxoglutarate <=> Phenylpyruvate + L-Glutamate (R00694, EC 2.6.1.1, 2.6.1.9). Catalysed by aspartate aminotransferase: CYJ17_0008835; histidinol-phosphate aminotransferase: CYJ17_0003020.
  2-Phenylacetamide => Phenylacetic acid. 2-Phenylacetamide + H2O <=> Phenylacetic acid + Ammonia (R02540, EC 3.5.1.4). Catalysed by amidase: CYJ17_0003570.
